Vancomycin resistance - Mangrovibacter phragmitis
KEGG pathway mphg01502
Organism: Mangrovibacter phragmitis (Prokaryotes > Bacteria > Enterobacteria > Mangrovibacter)
The steps and any description are KEGG's general ones. This genome's genes are matched to them by orthology.
Class: Human Diseases > Drug resistance: antimicrobial

Vancomycin (VCM) is a glycopeptide antibiotic agent that inhibits the synthesis of peptidolgycan in the production of bacterial cell walls. It is active in most Gram-positive bacteria and acts by binding to the D-Ala-D-Ala C-terminus of pentapeptide, thus blocking the addition of subunits to the peptidoglycan backbone. The resistance to VCM was first described among enterococci in the late 1980s in Europe. Subsequently, vancomycin-resistant enteococci (VRE) have been observed in many countries. The genes encoding resistance are carried on plasmids that can tranfer themselves from cell to cell and on tranponsons that can jump from plamids to the chromosome. Up to now, at least six resistance operon types are characterized, namely VanA, VanB, VanC, VanD, VanE and VanG. The VanA and VanB operons are detected on plasmids or in the chromosome, whereas the rest are found in the chromosome. In addition, Streptomyces, which is non-pathogenic, non-glycopeptide-producing actinomycete, also shows high-level resistance to VCM. In Streptomyces, novel genes (vanK and vanJ) are characterized with no counterparts found in the resistance clusters of pathogenic bacteria. The expression of vancomycin resistance pathway is induced by the VanS-VanR two component system, and D-Ala-D-Lac or D-Ala-D-Ser dipsipeptides are formed in place of D-Ala-D-Ala dipeptide. Thus, VCM cannot bind to pentadepsipeptide[D-Lac] or pentadepsipeptide[D-Ser]. The D-Ala-D-Lac variation shows high levels of resistance to VCM, especially in VanA type, wheras the D-Ala-D-Ser variation shows low levels of resistance. The modified pepidoglycan can interact with cross-linking enzymes (PBPs), thus cell wall is successfully formed.

Genes:
- ddlA (MPHASIOC01_004210): (GenBank) D-alanine--D-alanine ligase [K01921; EC 6.3.2.4]
- dadX (MPHASIOC01_001468): (GenBank) catabolic alanine racemase DadX [K01775; EC 5.1.1.1]
- alr (MPHASIOC01_005097): (GenBank) alanine racemase [K01775; EC 5.1.1.1]
- murF (MPHASIOC01_004519): (GenBank) UDP-N-acetylmuramoyl-tripeptide--D-alanyl-D-alanine ligase [K01929; EC 6.3.2.10]
- mraY (MPHASIOC01_004518): (GenBank) phospho-N-acetylmuramoyl-pentapeptide-transferase [K01000; EC 2.7.8.13]
- murG (MPHASIOC01_004515): (GenBank) undecaprenyldiphospho-muramoylpentapeptide beta-N-acetylglucosaminyltransferase [K02563; EC 2.4.1.227]
